# Multi-process regulation > Programmed Cell Death (PCD) system > PCD regulatory protein (LSD/LOL)

Organism: Arabidopsis thaliana
Source: MapMan bin assignment (PLAZA 5.0)

Genes assigned to this bin (3):
- LOL1 (lsd one like 1)
- LOL2 (lsd one like 2)
- LSD1 (LSD1 zinc finger family protein)

Identifier: 27.2.1
Parent bin: Multi-process regulation > Programmed Cell Death (PCD) system
